Organism: Marchantia polymorpha
Source: MapMan bin assignment (PLAZA 5.0)

Genes assigned to this bin (2):
- Mapoly0039s0011
- Mapoly0111s0022

MapMan bin: Protein homeostasis > ubiquitin-proteasome system > ubiquitin-fold protein conjugation > ubiquitin conjugation (ubiquitylation) > ubiquitin-ligase E3 activities > RING-domain E3 ligase activities > RING-H2-class ligase activities > BTL-subclass ligase
Identifier: 19.2.2.1.4.3.3.2
Parent bin: Protein homeostasis > ubiquitin-proteasome system > ubiquitin-fold protein conjugation > ubiquitin conjugation (ubiquitylation) > ubiquitin-ligase E3 activities > RING-domain E3 ligase activities > RING-H2-class ligase activities
